Fatty acid biosynthesis in Halalkalicoccus jeotgali B3
Subsystem of KBase model GCF_000196895.1, a genome-scale metabolic model of Halalkalicoccus jeotgali B3. It holds 12 reactions and 19 genes.
The model file names no subsystems; reactions are grouped by the subsystem or pathway that their identifiers have in BiGG, VMH, KEGG or MetaCyc, so a group may be only a fragment of its pathway.

1. biotin-carboxyl-carrier-protein:carbon-dioxide ligase (ADP-forming), EC 6.3.4.14
   ATP + H2CO3 + Holo-[carboxylase] ⇌ ADP + Phosphate + H+ + Carboxybiotin-carboxyl-carrier protein  (cytosol)
   Genes: HACJB3_RS02185 and HACJB3_RS06715 and HACJB3_RS06710

2. (3R)-3-Hydroxypalmitoyl-[acyl-carrier-protein]:NADP+ oxidoreductase, EC 1.1.1.100, 2.3.1.85, 2.3.1.86
   NADP + R-3-hydroxypalmitoyl-acyl-carrierprotein- ⇌ NADPH + 3-oxohexadecanoyl-acp  (cytosol)
   Genes: HACJB3_RS16700 and HACJB3_RS07415 and HACJB3_RS03210 and HACJB3_RS17635 and HACJB3_RS12000 and HACJB3_RS13835 and HACJB3_RS00020 and HACJB3_RS15285 and HACJB3_RS02330 and HACJB3_RS16735 and HACJB3_RS09295 and HACJB3_RS08750

3. (3R)-3-Hydroxydodecanoyl-[acyl-carrier-protein]:NADP+ oxidoreductase, EC 1.1.1.100, 2.3.1.85, 2.3.1.86
   NADP + D-3-Hydroxydodecanoyl-[acp] ⇌ NADPH + 3-oxododecanoyl-acp  (cytosol)
   Genes: HACJB3_RS16700 and HACJB3_RS03210 and HACJB3_RS07415 and HACJB3_RS17635 and HACJB3_RS08750 and HACJB3_RS13835 and HACJB3_RS12000 and HACJB3_RS00020 and HACJB3_RS15285 and HACJB3_RS02330 and HACJB3_RS09295 and HACJB3_RS16735

4. (3R)-3-Hydroxydecanoyl-[acyl-carrier-protein]:NADP+ oxidoreductase, EC 1.1.1.100, 2.3.1.85, 2.3.1.86
   NADP + (R)-3-Hydroxydecanoyl-[acyl-carrier protein] ⇌ NADPH + H+ + 3-oxodecanoyl-acp  (cytosol)
   Genes: HACJB3_RS16700 and HACJB3_RS07415 and HACJB3_RS03210 and HACJB3_RS17635 and HACJB3_RS12000 and HACJB3_RS13835 and HACJB3_RS00020 and HACJB3_RS15285 and HACJB3_RS02330 and HACJB3_RS16735 and HACJB3_RS09295 and HACJB3_RS08750

5. (3R)-3-Hydroxyhexanoyl-[acyl-carrier-protein]:NADP+ oxidoreductase, EC 1.1.1.100, 2.3.1.85, 2.3.1.86
   NADP + D-3-Hydroxyhexanoyl-[acp] ⇌ NADPH + 3-Oxohexanoyl-[acp]  (cytosol)
   Genes: HACJB3_RS16700 and HACJB3_RS03210 and HACJB3_RS07415 and HACJB3_RS17635 and HACJB3_RS08750 and HACJB3_RS13835 and HACJB3_RS12000 and HACJB3_RS00020 and HACJB3_RS15285 and HACJB3_RS02330 and HACJB3_RS09295 and HACJB3_RS16735

6. fatty-acid--CoA ligase (hexadecenoate), peroxisomal
   ATP + CoA + hexadecenoate → PPi + AMP + Hexadecenoyl-CoA  (cytosol)
   Genes: HACJB3_RS15600 and HACJB3_RS03980 and HACJB3_RS11240 and HACJB3_RS15025

7. (3R)-3-Hydroxybutanoyl-[acyl-carrier protein]:NADP+ oxidoreductase, EC 1.1.1.100, 2.3.1.85, 2.3.1.86
   NADP + (R)-3-Hydroxybutanoyl-[acyl-carrier protein] ⇌ NADPH + Acetoacetyl-ACP  (cytosol)
   Genes: HACJB3_RS16700 and HACJB3_RS07415 and HACJB3_RS03210 and HACJB3_RS17635 and HACJB3_RS08750 and HACJB3_RS12000 and HACJB3_RS13835 and HACJB3_RS15285 and HACJB3_RS00020 and HACJB3_RS02330 and HACJB3_RS09295 and HACJB3_RS16735

8. FabH, EC 2.3.1.180
   CoA + CO2 + Acetoacetyl-ACP → Acetyl-CoA + Malonyl-acyl-carrierprotein-  (cytosol)

9. dodecanoyl-[acyl-carrier-protein]:malonyl-[acyl-carrier-protein] C-acyltransferase (decarboxylating), EC 2.3.1.179, 2.3.1.180, 2.3.1.41
   Dodecanoyl-ACP + Malonyl-acyl-carrierprotein- → CO2 + 3-oxotetradecanoyl-acp + ACP  (cytosol)

10. (3R)-3-Hydroxytetradecanoyl-[acyl-carrier-protein]:NADP+ oxidoreductase, EC 1.1.1.100, 2.3.1.85, 2.3.1.86
   NADP + HMA ⇌ NADPH + 3-oxotetradecanoyl-acp  (cytosol)
   Genes: HACJB3_RS16700 and HACJB3_RS03210 and HACJB3_RS07415 and HACJB3_RS17635 and HACJB3_RS08750 and HACJB3_RS13835 and HACJB3_RS12000 and HACJB3_RS00020 and HACJB3_RS15285 and HACJB3_RS02330 and HACJB3_RS09295 and HACJB3_RS16735

11. Palmitate:CoA ligase (AMP-forming), EC 6.2.1.3
   ATP + CoA + Palmitate → PPi + AMP + H+ + Palmitoyl-CoA  (cytosol)
   Genes: HACJB3_RS15600 and HACJB3_RS03980 and HACJB3_RS11240 and HACJB3_RS15025

12. (3R)-3-Hydroxyoctanoyl-[acyl-carrier-protein]:NADP+ oxidoreductase, EC 1.1.1.100, 2.3.1.85, 2.3.1.86
   NADP + (R)-3-Hydroxyoctanoyl-[acyl-carrier protein] ⇌ NADPH + H+ + 3-oxooctanoyl-acp  (cytosol)
   Genes: HACJB3_RS16700 and HACJB3_RS03210 and HACJB3_RS07415 and HACJB3_RS17635 and HACJB3_RS13835 and HACJB3_RS12000 and HACJB3_RS00020 and HACJB3_RS15285 and HACJB3_RS02330 and HACJB3_RS16735 and HACJB3_RS09295 and HACJB3_RS08750